Clusters of the STRING functional association network
Organism: Aggregatibacter segnis

Regulation of cell shape, and Cell division site: mpl, cbbP, mrdA, mraZ, mraW, ftsL, ftsI, murE, murF, mraY, murD, ftsW, murG, murC, ddlB, ftsQ, ftsA, ftsZ, minC, mreD, mreC, ppx, ftsB
Reproduction, and Mur ligase, C-terminal: mpl, mraZ, mraW, ftsL, ftsI, murE, murF, mraY, murD, ftsW, murG, murC, ddlB, ftsQ, ftsA, ftsZ, ftsB
Peptidoglycan biosynthesis, and Cell division site: ftsI, murE, murF, mraY, murD, ftsW, murG, murC, ddlB, ftsA, ftsZ
Vancomycin resistance, and Mur ligase, C-terminal: murE, murF, mraY, murD, murG
Regulation of cell shape: cbbP, mrdA, mreD, mreC, ppx
Transglycosylase, and Peptidase regulator activity: pbp1A, mrcB, E6KWM0_9PAST, E6KWM2_9PAST, E6KWM3_9PAST, pbpC
Mixed, incl. Exodeoxyribonuclease V complex, and Protein transport across the cell outer membrane: GCA_001059425_00063, pulG, GCA_001059425_00065, E6KYX7_9PAST, E6KYX6_9PAST, recC, TehB_2, recD, recB, E6KXW4_9PAST, yieG
Exodeoxyribonuclease V complex, and Purine nucleobase transport: recC, TehB_2, recD, recB, E6KXW4_9PAST, yieG
Protein transport across the cell outer membrane, and Integral component of membrane: GCA_001059425_00063, pulG, GCA_001059425_00065, E6KYX7_9PAST, E6KYX6_9PAST
Lipopolysaccharide biosynthesis, and Lipopolysaccharide core region metabolic process: GmhB, lpxB, lpxA, lpxD, rfaF, kdkA, kdsB, lgtF, kdsD, kdsC, hldE, lpxP, smtA, gmhA, lpxC, kdsA, rfaF3, rfaD, yraL, lppC, E6KXD0_9PAST, gmhA2, osmY, msbA, lpxK, ycaR, kdsB2, lpxH, msbB, waaQ
Lipopolysaccharide biosynthesis, and Lipopolysaccharide core region metabolic process: GmhB, lpxB, lpxA, lpxD, rfaF, kdkA, kdsB, lgtF, kdsD, kdsC, hldE, lpxP, gmhA, lpxC, kdsA, rfaF3, rfaD, msbA, lpxK, ycaR, kdsB2, lpxH, msbB, waaQ
Lipopolysaccharide biosynthesis: lpxB, lpxA, lpxD, kdsD, kdsC, lpxP, lpxC, kdsA, lpxK, kdsB2, lpxH, msbB
Lipid A biosynthesis: lpxB, lpxA, lpxD, lpxC, lpxK, kdsB2, lpxH
ADP-L-glycero-beta-D-manno-heptose metabolic process, and GmhA/DiaA: GmhB, hldE, gmhA, rfaF3, rfaD
Mixed, incl. GmhA/DiaA, and rRNA 2-O-methylation: smtA, yraL, lppC, E6KXD0_9PAST, gmhA2, osmY
Mixed, incl. Response to pH, and LysR, substrate-binding: YtfL, degS, iro, rlmM, gcvA, GCA_001059425_01079, tag, terC, mutH, ogt, fadL, ilvY, rarD
Mixed, incl. Response to pH, and CNNM, transmembrane domain: YtfL, terC, mutH, ogt, fadL
Mixed, incl. LysR, substrate-binding, and Peptidase S1C: degS, iro, rlmM, gcvA, ilvY, rarD
ATP synthesis: atpB, atpE, atpF, atpH, atpA, atpG, atpD, atpC
Nickel cation transport, and ABC-transporter extension domain: E6KWW3_9PAST, E6KWW4_9PAST, E6KWW5_9PAST, E6KWW6_9PAST, E6KWW7_9PAST
Mixed, incl. Nicotinate and nicotinamide metabolism, and BCCT, betaine/carnitine/choline family transporter: GCA_001059425_00545, pntB, pntA, sfsA, nudC, nadR, cobB, GCA_001059425_01321, GCA_001059425_01322, nadK, E6KWH5_9PAST, ispZ, yciA, E6KWH2_9PAST, Slt, mtgA, nhaA
Mixed, incl. Lysozyme-like domain superfamily, and Biosynthesis of unsaturated fatty acids: E6KWH5_9PAST, ispZ, yciA, E6KWH2_9PAST, Slt, mtgA
Nicotinate and nicotinamide metabolism: pntB, pntA, nudC, nadR, cobB, nadK
Cytochrome complex assembly, and Porphyrin and chlorophyll metabolism: tatA, tatB, ruvC, hemB, hemH, gltX, rsuA, bcr, ccmA, ccmB, ccmC, ccmD, ccmE, ccmF, dsbE, cycL, ccmH, nrfE, dsbE2, nrfF, yhiN, E6KW62_9PAST, hemD, hemC, hemE, tusA, YigZ, hemG, hemL, E6KZK1_9PAST, glpG, glpR, E6KZF9_9PAST, sufI, hemA
Porphyrin and chlorophyll metabolism, and TAT protein transport complex: tatA, tatB, ruvC, hemB, hemH, gltX, hemD, hemC, hemE, tusA, YigZ, hemG, hemL, E6KZK1_9PAST, glpG, glpR, E6KZF9_9PAST, sufI, hemA
Porphyrin and chlorophyll metabolism: hemB, hemH, gltX, hemD, hemC, hemE, tusA, YigZ, hemG, hemL, hemA
Porphyrin biosynthesis: hemB, hemD, hemC, hemE, hemL
TAT protein transport complex, and Copper ion binding: tatA, tatB, ruvC, E6KZF9_9PAST, sufI
Cytochrome complex assembly: ccmA, ccmB, ccmC, ccmD, ccmE, ccmF, dsbE, cycL, ccmH, nrfE, dsbE2, nrfF, yhiN
Cytochrome c-type biogenesis: ccmA, ccmB, ccmC, ccmD, ccmE
Mixed, incl. Queuosine metabolic process, and Pseudouridine synthase, RluA-like, conserved site: grxA, nfnB2, rimK, cspD, E6KXX1_9PAST, truC, YqcC, E6KXX4_9PAST, queF, yhhQ, phnA, E6KXG7_9PAST, rluC, E6KXG5_9PAST, cls, gpmB
Mixed, incl. Queuosine metabolic process, and Cold shock, CspA: grxA, nfnB2, rimK, cspD, E6KXX1_9PAST, truC, YqcC, E6KXX4_9PAST, queF, yhhQ
Mixed, incl. Oxidoreductase activity, acting on other nitrogenous compounds as donors, and Cell aggregation: E6KXX1_9PAST, truC, YqcC, E6KXX4_9PAST, queF
Mixed, incl. Phospholipase D-like domain, and L-amino acid transmembrane transporter activity: phnA, E6KXG7_9PAST, rluC, E6KXG5_9PAST, cls, gpmB
Mixed, incl. Biotin metabolic process, and GlnD PII-uridylyltransferase: bioD, bioC, E6KVW7_9PAST, bioF, bioA, glnB, perM, tmk2, ycfH, E6KVV5_9PAST, smtA2, tnaB, GCA_001059425_00174, glnE, bioB, bioD-2, glnA, glnD
Biotin metabolic process, and Peptidase family M48: bioD, bioC, E6KVW7_9PAST, bioF, bioA, smtA2, tnaB, GCA_001059425_00174, bioB, bioD-2
Biotin metabolic process: bioD, bioC, E6KVW7_9PAST, bioF, bioA
Mixed, incl. GlnD PII-uridylyltransferase, and TatD related DNase: glnB, perM, tmk2, ycfH, E6KVV5_9PAST, glnE, glnA, glnD
Bacterial secretion system: secF, secD, yajC2, ffh, secY, ftsY, secE, secA, secG, secB, yidC
Mixed, incl. Horizontal gene transfer, and Coenzyme A metabolic process: ComM_2, dprA, mutM, radC, coaBC, xerD, E6KVM3_9PAST, E6KVM2_9PAST, E6KVM1_9PAST, E6KVM0_9PAST, pilQ, dam, coaD, GCA_001059425_00511, GCA_001059425_00512, GCA_001059425_00513, comF, comEA2, rec, coaA, hemN2, YbjQ, comEA, agcS, E6KZB2_9PAST, yacG, coaE, pilD, pilC, pilB, pilA, ampD, E6KWX3_9PAST
